One subsystem of AGORA2 Gemmiger formicilis ERR1204047, a genome-scale metabolic model of Gemmiger formicilis ERR1204047, version 2.01: 22 reactions and 23 genes.
Reactions are grouped by the subsystem they have in other AGORA2 strains.

1. Enolase, EC 4.2.1.11
   D-Glycerate 2-phosphate <=> H2O + Phosphoenolpyruvate  (cytoplasm)
   Genes: ERR1204047.contigs.RAST.CDS.1381

2. Pyruvate Kinase, EC 2.7.1.40
   ADP + H+ + Phosphoenolpyruvate => ATP + Pyruvate  (cytoplasm)
   Genes: ERR1204047.contigs.RAST.CDS.2732

3. L-Lactate Dehydrogenase, EC 1.1.1.27
   L-lactate + NAD+ <=> H+ + NADH + Pyruvate  (cytoplasm)
   Genes: ERR1204047.contigs.RAST.CDS.1955

4. Pyruvate,phosphate dikinase., EC 2.7.9.1
   ATP + phosphate + Pyruvate => AMP + H+ + Phosphoenolpyruvate + Diphosphate  (cytoplasm)
   Genes: ERR1204047.contigs.RAST.CDS.1875

5. fructose-1-phosphate kinase, EC 2.7.1.56
   ATP + D-Fructose 1-phosphate => ADP + D-Fructose 1,6-bisphosphate + H+  (cytoplasm)
   Genes: unknown gene and ERR1204047.contigs.RAST.CDS.144

6. Fructose-Bisphosphate Aldolase, EC 4.1.2.13
   D-Fructose 1,6-bisphosphate <=> Dihydroxyacetone phosphate + Glyceraldehyde 3-phosphate  (cytoplasm)
   Genes: ERR1204047.contigs.RAST.CDS.1283

7. Triose-Phosphate Isomerase, EC 5.3.1.1
   Dihydroxyacetone phosphate <=> Glyceraldehyde 3-phosphate  (cytoplasm)
   Genes: ERR1204047.contigs.RAST.CDS.2062

8. Glyceraldehyde-3-Phosphate Dehydrogenase, EC 1.2.1.12, 1.2.1.59
   Glyceraldehyde 3-phosphate + NAD+ + phosphate <=> 3-Phospho-D-glyceroyl phosphate + H+ + NADH  (cytoplasm)
   Genes: ERR1204047.contigs.RAST.CDS.237

9. Acylphosphatase, EC 3.6.1.7
   3-Phospho-D-glyceroyl phosphate + H2O => 3-Phospho-D-glycerate + H+ + phosphate  (cytoplasm)
   Genes: ERR1204047.contigs.RAST.CDS.183

10. Phosphoglycerate Kinase, EC 2.7.2.3
   3-Phospho-D-glycerate + ATP <=> 3-Phospho-D-glyceroyl phosphate + ADP  (cytoplasm)
   Genes: ERR1204047.contigs.RAST.CDS.2063

11. Phosphoglycerate Mutase, EC 5.4.2.1, 5.4.2.11, 5.4.2.12
   D-Glycerate 2-phosphate <=> 3-Phospho-D-glycerate  (cytoplasm)
   Genes: ERR1204047.contigs.RAST.CDS.835 or ERR1204047.contigs.RAST.CDS.2061

12. Fructose-Bisphosphatase, EC 3.1.3.11
   D-Fructose 1,6-bisphosphate + H2O => D-Fructose 6-phosphate + phosphate  (cytoplasm)
   Genes: ERR1204047.contigs.RAST.CDS.939

13. beta-D-Glucose 6-phosphate ketol-isomerase, EC 5.3.1.9
   beta-D-glucose 6-phosphate <=> D-Fructose 6-phosphate  (cytoplasm)
   Genes: ERR1204047.contigs.RAST.CDS.1412

14. Phosphofructokinase, EC 2.7.1.11
   ATP + D-Fructose 6-phosphate => ADP + D-Fructose 1,6-bisphosphate + H+  (cytoplasm)
   Genes: ERR1204047.contigs.RAST.CDS.141 or ERR1204047.contigs.RAST.CDS.1757

15. Glucose-6-Phosphate Isomerase, EC 5.3.1.9
   D-Glucose 6-phosphate <=> D-Fructose 6-phosphate  (cytoplasm)
   Genes: ERR1204047.contigs.RAST.CDS.1412

16. aldose 1-epimerase (glucose), reversible, EC 5.1.3.3
   beta D-glucose <=> D-glucose  (cytoplasm)
   Genes: ERR1204047.contigs.RAST.CDS.2307 or ERR1204047.contigs.RAST.CDS.212

17. Hexokinase (D-Glucose:ATP), EC 2.7.1.1, 2.7.1.2
   ATP + D-glucose => ADP + D-Glucose 6-phosphate + H+  (cytoplasm)
   Genes: ERR1204047.contigs.RAST.CDS.1762 or ERR1204047.contigs.RAST.CDS.2158

18. alpha-D-Glucose 6-phosphate ketol-isomerase, EC 5.3.1.9
   D-Glucose 6-phosphate <=> beta-D-glucose 6-phosphate  (cytoplasm)
   Genes: ERR1204047.contigs.RAST.CDS.1412

19. phosphoglucomutase, EC 5.4.2.2
   beta D-Glucose 1-phosphate <=> beta-D-glucose 6-phosphate  (cytoplasm)
   Genes: ERR1204047.contigs.RAST.CDS.1064

20. glucose-1-phosphate adenylyltransferase, EC 2.7.7.27
   ATP + D-Glucose 1-phosphate + H+ => ADP alpha-D-glucoside(2-) + Diphosphate  (cytoplasm)
   Genes: ERR1204047.contigs.RAST.CDS.2206 and ERR1204047.contigs.RAST.CDS.2207

21. ATPD-glucose 6-phosphotransferase, EC 2.7.1.1
   ATP + beta D-glucose => ADP + beta-D-glucose 6-phosphate + H+  (cytoplasm)
   Genes: ERR1204047.contigs.RAST.CDS.2158 or ERR1204047.contigs.RAST.CDS.1762

22. Phosphofructokinase, EC 2.7.1.11
   ATP + D-Tagatose 6-phosphate => ADP + H+ + D-Tagatose 1,6-biphosphate  (cytoplasm)
   Genes: (ERR1204047.contigs.RAST.CDS.144 and unknown gene) or ERR1204047.contigs.RAST.CDS.1757 or ERR1204047.contigs.RAST.CDS.141

Genes: ERR1204047.contigs.RAST.CDS.183, ERR1204047.contigs.RAST.CDS.1381, ERR1204047.contigs.RAST.CDS.1283, ERR1204047.contigs.RAST.CDS.939, ERR1204047.contigs.RAST.CDS.144, ERR1204047.contigs.RAST.CDS.1412, ERR1204047.contigs.RAST.CDS.2307, ERR1204047.contigs.RAST.CDS.212, ERR1204047.contigs.RAST.CDS.237, ERR1204047.contigs.RAST.CDS.2206, ERR1204047.contigs.RAST.CDS.2207, ERR1204047.contigs.RAST.CDS.1762, ERR1204047.contigs.RAST.CDS.2158, ERR1204047.contigs.RAST.CDS.1955, ERR1204047.contigs.RAST.CDS.141, ERR1204047.contigs.RAST.CDS.1757, ERR1204047.contigs.RAST.CDS.2063, ERR1204047.contigs.RAST.CDS.835, ERR1204047.contigs.RAST.CDS.2061, ERR1204047.contigs.RAST.CDS.1064, ERR1204047.contigs.RAST.CDS.1875, ERR1204047.contigs.RAST.CDS.2732, ERR1204047.contigs.RAST.CDS.2062

Subsystem: Glycolysis/gluconeogenesis